Pathway: Chlorocyclohexane and chlorobenzene degradation - Rahnella victoriana
KEGG pathway rvc00361
Organism: Rahnella victoriana (Prokaryotes > Bacteria > Enterobacteria > Rahnella)
The steps and any description are KEGG's general ones. This genome's genes are matched to them by orthology.
Class: Metabolism > Xenobiotics biodegradation and metabolism

Reactions
  2,5-Dichloro-carboxymethylenebut-2-en-4-olide => 2,5-Dichloro-4-oxohex-2-enedioate. 2,5-Dichloro-carboxymethylenebut-2-en-4-olide + H2O <=> 2,5-Dichloro-4-oxohex-2-enedioate (R06835, EC 3.1.1.45). Catalysed by carboxymethylenebutenolidase: J9880_06355.
  Chloroacetic acid => Glycolate. Chloroacetic acid + H2O <=> Glycolate + Hydrochloric acid (R05287, EC 3.8.1.3). Catalysed by haloacetate dehalogenase: J9880_14865.
  cis-2-Chloro-4-carboxymethylenebut-2-en-1,4-olide => 2-Chloromaleylacetate. cis-2-Chloro-4-carboxymethylenebut-2-en-1,4-olide + H2O <=> 2-Chloromaleylacetate (R05511, EC 3.1.1.45). Catalysed by carboxymethylenebutenolidase: J9880_06355.
  trans-4-Carboxymethylenebut-2-en-4-olide => 2-Maleylacetate. trans-4-Carboxymethylenebut-2-en-4-olide + H2O <=> 2-Maleylacetate (R06838, EC 3.1.1.45). Catalysed by carboxymethylenebutenolidase: J9880_06355.
  cis-4-Carboxymethylenebut-2-en-4-olide => 2-Maleylacetate. cis-4-Carboxymethylenebut-2-en-4-olide + H2O <=> 2-Maleylacetate (R03893, EC 3.1.1.45). Catalysed by carboxymethylenebutenolidase: J9880_06355.
  Protoanemonin => cis-Acetylacrylate. Protoanemonin + H2O <=> cis-Acetylacrylate (R05510, EC 3.1.1.45). Catalysed by carboxymethylenebutenolidase: J9880_06355.
  2,3,5-Trichlorodienelactone => 2,3,5-Trichloromaleylacetate. 2,3,5-Trichlorodienelactone + H2O <=> 2,3,5-Trichloromaleylacetate (R09136, EC 3.1.1.45). Catalysed by carboxymethylenebutenolidase: J9880_06355.
